Organism: Mus musculus (translated from human by orthology)

Regulation collected from pathway and interaction resources:
1. Gli1 (Transcription activator GLI1) induces transcription of [this gene product] [ExTRI, NTNU.Curated, Pavlidis2021; PMID 18231642]
2. Neurog3 (Neurogenin-3) induces transcription of [this gene product] [GEREDB, SIGNOR; PMID 19028584]
3. Binding partners, no direction known: Csrp3 [HPRD, SPIKE; PMID 12878195, 16189514]; Lmo2 [HPRD, SPIKE; PMID 12878195, 16189514]

Target: Nhlh1
Identifier: Q02576
Protein name: Helix-loop-helix protein 1